A KEGG organism pathway
Organism: Spirosoma taeanense (Prokaryotes > Bacteria > Bacteroidota > Spirosoma)
Projected from a reference pathway through KEGG orthologs, so not all of it need apply to this organism.
Only part of this genome's gene assignments is listed here.

[Genes]
- HNV11_00480: DNA-directed RNA polymerase subunit alpha [K03040; EC 2.7.7.6]
- rpoB (HNV11_00295): DNA-directed RNA polymerase subunit beta [K03043; EC 2.7.7.6]
- rpoC (HNV11_00300): DNA-directed RNA polymerase subunit beta' [K03046; EC 2.7.7.6]

The pathway described above: RNA polymerase - Spirosoma taeanense
KEGG pathway stae03020
Class: Genetic Information Processing > Transcription
